# Medtr7g020870 targets

Organism: Medicago truncatula
Source: PlantRegMap
Method: promoter motif matches that lie in conserved elements or pass the FunTFBS conservation filter

Targets with a functional binding site (FunTFBS) (26):
Medtr2g006000, Medtr5g058300, Medtr2g011730, Medtr3g091650, Medtr3g071620, Medtr7g076070, Medtr7g116220, Medtr6g488200, Medtr8g065960, Medtr8g102480, Medtr8g081000, Medtr2g011810, Medtr5g087450, Medtr4g045887, Medtr7g104680, Medtr1g026030, Medtr3g450290, Medtr8g099240, Medtr7g082540, Medtr3g092310, Medtr2g436510, Medtr8g098995, Medtr1g036830, Medtr7g103630, Medtr1g070345,
Medtr7g085520

Targets with a motif in a conserved element (72):
Medtr1g018550, Medtr7g021750, Medtr2g019160, Medtr4g015970, Medtr1g071920, Medtr2g100640, Medtr4g126920, Medtr3g465070, Medtr6g044440, Medtr8g075200, Medtr4g105520, Medtr7g106300, Medtr8g469430, Medtr1g082215, Medtr6g023180, Medtr6g044350, Medtr7g082180, Medtr1g019800, Medtr7g108845, Medtr3g075090, Medtr1g072790, Medtr3g052800, Medtr6g009320, Medtr8g077205, Medtr1g060990,
Medtr4g015960, Medtr7g107350, Medtr1g076500, Medtr3g108370, Medtr1g114290, Medtr7g029065, Medtr5g092090, Medtr7g080460, Medtr3g081210, Medtr1g050935, Medtr3g069580, Medtr6g033585, Medtr6g022410, Medtr2g046100, Medtr4g051290, Medtr4g113360, Medtr7g020870, Medtr3g435310, Medtr2g090555, Medtr8g077210, Medtr2g101990, Medtr6g034180, Medtr2g008220, Medtr2g097965, Medtr4g050770,
Medtr8g467490, Medtr6g044500, Medtr0275s0010, Medtr3g032405, Medtr2g022180, Medtr6g082850, Medtr4g011460, Medtr6g044340, Medtr1g075990, Medtr4g033400, Medtr2g025950, Medtr2g030260, Medtr3g114590, Medtr6g044430, Medtr5g081160, Medtr2g089580, Medtr7g017540, Medtr3g112300, Medtr1g029190, Medtr7g007510, Medtr3g023020, Medtr2g084470
